RNA degradation - Tenebrio molitor (yellow mealworm)
KEGG pathway tmol03018
Organism: Tenebrio molitor (yellow mealworm) (Eukaryotes > Animals > Insects > Coleoptera)
Genes are placed on KEGG's reference pathway by orthology. The organism may not use every step.
Only part of this genome's gene assignments is listed here.
Class: Genetic Information Processing > Folding, sorting and degradation

The correct processing, quality control and turnover of cellular RNA molecules are critical to many aspects in the expression of genetic information. In eukaryotes, two major pathways of mRNA decay exist and both pathways are initiated by poly(A) shortening of the mRNA. In the 5' to 3' pathway, this is followed by decapping which then permits the 5' to 3' exonucleolytic degradation of transcripts. In the 3' to 5' pathway, the exosome, a large multisubunit complex, plays a key role. The exosome exists in archaeal cells, too. In bacteria, endoribonuclease E, a key enzyme involved in RNA decay and processing, organizes a protein complex called degradosome. RNase E or R interacts with the phosphate-dependent exoribonuclease polynucleotide phosphorylase, DEAD-box helicases, and additional factors in the RNA-degrading complex.

## Interactions and regulation (reference wiring, genes placed by orthology)
* PAN2 binds PAN3.
* pAbp activates PAN3 by binding.
* pAbp activates Pop2.

## Genes
* Pfk (138131527): 6-phosphofructokinase 1 [K00850; EC 2.7.1.11]
* PNPase (138122795): polyribonucleotide nucleotidyltransferase [K00962; EC 2.7.7.8]
* 138126117: pre-piRNA 3'-exonuclease trimmer-like [K01148; EC 3.1.13.4]
* Eno (138125289): enolase 1/2/3 [K01689; EC 4.2.1.11]
* 138124313: non-canonical poly(A) RNA polymerase PAPD5/7 [K03514; EC 2.7.7.19]
* Rrp45 (138132803): exosome complex component RRP45 [K03678]
* Rrp4 (138135150): exosome complex component RRP4 [K03679]
* Hsc70-5 (138134724): (RefSeq) heat shock 70 kDa protein cognate 5 [K04043]
* 138130283: heat shock protein 60A-like [K04077; EC 5.6.1.7]
* Csl4 (138129246): exosome complex component CSL4 [K07573]
* Cnot4 (138128105): (RefSeq) uncharacterized protein Cnot4 isoform X1 [K10643; EC 2.3.2.27]
* Ski6 (138123761): exosome complex component RRP41 [K11600]
* PAN2 (138138489): PAB-dependent poly(A)-specific ribonuclease subunit 2 [K12571; EC 3.1.13.4]
* PAN3 (138141267): PAB-dependent poly(A)-specific ribonuclease subunit 3 [K12572]
* Not3 (138127874): CCR4-NOT transcription complex subunit 3 [K12580]
* Pop2 (138132650): CCR4-NOT transcription complex subunit 7/8 [K12581]
* Dcps (138122075): m7GpppX diphosphatase [K12584; EC 3.6.1.59]
* Dis3 (138135676): exosome complex exonuclease DIS3/RRP44 [K12585; EC 3.1.13.-]
* 138132528: exosome complex component RRP43 [K12586]
* 138123967: exosome complex component MTR3 [K12587]
* Rrp42 (138132071): exosome complex component RRP42 [K12589]
* Rrp46 (138123937): exosome complex component RRP46 [K12590]
* Rrp6 (138130481): exosome complex exonuclease RRP6 [K12591; EC 3.1.13.-]
* 138137873: exosome complex exonuclease RRP6 [K12591; EC 3.1.13.-]
* Mpp6 (138130320): M-phase phosphoprotein 6, animal type [K12593]
* Mtr4 (138126540): (RefSeq) exosome RNA helicase MTR4 isoform X1 [K12598; EC 5.6.2.6]
* tst (138122905): antiviral helicase SKI2 [K12599; EC 5.6.2.6]
* 138123887: superkiller protein 3 [K12600]
* 138135443: WD repeat-containing protein 61 [K12602]
* twin (138134973): CCR4-NOT transcription complex subunit 6 [K12603; EC 3.1.13.4]
* Not1 (138124515): CCR4-NOT transcription complex subunit 1 [K12604]
* Rga (138124331): CCR4-NOT transcription complex subunit 2 [K12605]
* Rcd-1 (138132360): CCR4-NOT transcription complex subunit 9 [K12606]
* Not10 (138125007): CCR4-NOT transcription complex subunit 10 [K12607]
* DCP1 (138126714): mRNA-decapping enzyme 1B [K12611; EC 3.-.-.-]
* DCP2 (138135404): mRNA-decapping enzyme subunit 2 [K12613; EC 3.6.1.62]
* me31B (138134137): ATP-dependent RNA helicase DDX6/DHH1 [K12614; EC 5.6.2.7]
* Edc3 (138123399): enhancer of mRNA-decapping protein 3 [K12615]
* Ge-1 (138132102): enhancer of mRNA-decapping protein 4 [K12616]
* Patr-1 (138129082): DNA topoisomerase 2-associated protein PAT1 [K12617]
* pcm (138130213): 5'-3' exoribonuclease 1 [K12618; EC 3.1.13.-]
* Rat1 (138122819): 5'-3' exoribonuclease 2 [K12619; EC 3.1.13.-]
* LSm1 (138136351): U6 snRNA-associated Sm-like protein LSm1 [K12620]
* 138138176: U6 snRNA-associated Sm-like protein LSm2 [K12621]
* LSm3 (138139427): (RefSeq) U6 snRNA-associated Sm-like protein LSm3 [K12622]
* 138124453: U6 snRNA-associated Sm-like protein LSm5 [K12624]
* 138130778: U6 snRNA-associated Sm-like protein LSm6 [K12625]
* LSm7 (138139008): (RefSeq) U6 snRNA-associated Sm-like protein LSm7 [K12626]
* 138128113: U6 snRNA-associated Sm-like protein LSm8 [K12627]
* pAbp (138139972): (RefSeq) polyadenylate-binding protein 1 isoform X1 [K13126]
* Rhau (138138316): ATP-dependent RNA helicase DHX36 [K14442; EC 5.6.2.6]
